A KEGG organism pathway
Organism: Borrelia finlandensis (Prokaryotes > Bacteria > Spirochaetota > Borreliella)
Projected from a reference pathway through KEGG orthologs, so not all of it need apply to this organism.

Reactions:
* Glycine <=> L-Serine. 5,10-Methylenetetrahydrofolate + Glycine + H2O <=> Tetrahydrofolate + L-Serine (R00945, EC 2.1.2.1). Catalysed by glycine hydroxymethyltransferase: glyA (QIA19_03530).
* 2-Phospho-D-glycerate <=> 3-Phospho-D-glycerate (R01518, EC 5.4.2.11). Catalysed by 2,3-bisphosphoglycerate-dependent phosphoglycerate mutase: gpmA (QIA19_03850).

The pathway described above: Glycine, serine and threonine metabolism - Borrelia finlandensis
KEGG pathway bff00260
Class: Metabolism > Amino acid metabolism
